Organism: Oropetium thomaeum
Source: MapMan bin assignment (PLAZA 5.0)

1,4-beta-glucan synthase (5):
Ot_Chr9_g13890, Ot_Chr4_gn35396, Ot_Chr7_g22478, Ot_Chr2_g05838, Ot_Chr5_g03523

1,6-alpha-xylosyltransferase (3):
Ot_Chr1_g11336, Ot_Chr2_g10956, Ot_Chr4_g01056

1,2-beta-galactosyltransferase (1):
Ot_Chr4_gn35766

1,2-alpha-fucosyltransferase (14):
Ot_Chr1_g04307, Ot_Chr1_g04308, Ot_Chr1_gn31194, Ot_Chr1_gn31230, Ot_Chr1_gn31231, Ot_Chr1_gn31232, Ot_Chr2_g05679, Ot_Chr2_g17156, Ot_Chr2_g17157, Ot_Chr2_g17158, Ot_Chr2_g17160, Ot_Chr2_gn32475, Ot_Chr4_g08306, Ot_Chr5_g05173

Galactosyltransferase (2):
Ot_Chr6_g01443, Ot_Chr6_g01441

MapMan bin: Cell wall organisation > hemicellulose > xyloglucan > biosynthesis
Identifier: 21.2.1.1
Parent bin: Cell wall organisation > hemicellulose > xyloglucan
Child terms with annotated genes: Cell wall organisation > hemicellulose > xyloglucan > biosynthesis > 1,4-beta-glucan synthase (CSLC) (5); Cell wall organisation > hemicellulose > xyloglucan > biosynthesis > 1,6-alpha-xylosyltransferase (XXT) (3); Cell wall organisation > hemicellulose > xyloglucan > biosynthesis > 1,2-beta-galactosyltransferase (MUR3) (1); Cell wall organisation > hemicellulose > xyloglucan > biosynthesis > 1,2-alpha-fucosyltransferase (FUT) (14); Cell wall organisation > hemicellulose > xyloglucan > biosynthesis > galactosyltransferase (XLT2) (2)
